MapMan bin: Cell cycle organisation > DNA replication > elongation > DNA polymerase delta complex > component POLD3
Species: Digitaria exilis
Database: MapMan bin assignment (PLAZA 5.0)
Identifier: 13.2.3.2.3
Parent bin: Cell cycle organisation > DNA replication > elongation > DNA polymerase delta complex

Genes assigned to this bin (2):
- Dexi5A01G0002620
- Dexi5B01G0002670
